Organism: Mus musculus (translated from human by orthology)

Regulation collected from pathway and interaction resources:
Signalling regulators without a cited paper, each inhibits [this gene product]: Bmp4 [Wang]
Signalling regulators without a cited paper, each activates [this gene product]: Clk1 [Wang]
E2f4 (Transcription factor E2F4) regulates transcription of [this gene product] [HTRIdb; PMID 17531812]
Hoxd13 (Homeobox protein Hox-D13) represses transcription of [this gene product] [Pavlidis2021; PMID 18407260]

Target: Barx1
Identifier: Q9ER42
Protein name: Homeobox protein BarH-like 1